Organism: Helianthus annuus
Source: MapMan bin assignment (PLAZA 5.0)

Genes assigned to this bin (3):
- HanXRQChr08g0214151
- HanXRQChr08g0214171
- HanXRQChr16g0529311

MapMan bin: Phytohormone action > gibberellin > transport > multi-functional transporter (NPF3.1)
Identifier: 11.6.4.1
Parent bin: Phytohormone action > gibberellin > transport
